Organism: Lupinus albus
Source: MapMan bin assignment (PLAZA 5.0)

Genes assigned to this bin (1):
- Lalb_Chr08g0230861

MapMan bin: RNA processing > messenger ribonucleoparticle (mRNP) export > mRNP remodeling > LOS4 helicase-regulatory factor (GLE1)
Identifier: 16.10.3.2
Parent bin: RNA processing > messenger ribonucleoparticle (mRNP) export > mRNP remodeling
